# Tshb
Organism: Mus musculus (translated from human by orthology)
Identifier: E9Q4F3

Regulation collected from pathway and interaction resources:
- Lhx3 (LIM/homeobox protein Lhx3) acts on Tshb [SPIKE; PMID 10598593]
- Lhx4 (LIM/homeobox protein Lhx4) acts on Tshb [SPIKE; PMID 18073311]
- Signalling regulators without a cited paper, each activates Tshb: Prkca, Prkcb, Prkcg [KEGG-MEDICUS]; Trh [Wang]
- Pou1f1 (Pituitary-specific positive transcription factor 1) induces transcription of Tshb [ExTRI, NTNU.Curated, Pavlidis2021, SIGNOR, TRRUST, DoRothEA confidence D; PMID 10652292, 10931853, 12385825, 12655183, 16396960, 16901973, 17244762, 18594277, 18653712, 19103719, 19556346, 19887646, 21533184, 22634956, 7529501, 7876215, 8036746, 8226861, 8276142, 8407911, 8550592, 8879985, 8910541, 9167960, 9207961, 9305891, 9973253]
- Gata2 (Endothelial transcription factor GATA-2) induces transcription of Tshb [ExTRI, NTNU.Curated, Pavlidis2021, SIGNOR, TRRUST, DoRothEA confidence D; PMID 12385825, 16396960, 17244762, 18594277, 18653622, 19103719, 20838640, 21533184, 9305891]
- Thrb (Thyroid hormone receptor beta) represses transcription of Tshb [ExTRI, NTNU.Curated; PMID 16216492, 22570333, 24055033]
- Lhx2 (LIM/homeobox protein Lhx2) induces transcription of Tshb [ExTRI, Pavlidis2021, TRRUST, DoRothEA confidence D; PMID 17446187, 22535646]
- Rara (Retinoic acid receptor alpha) induces transcription of Tshb [ExTRI, NTNU.Curated; PMID 7835286, 9296372]
- Foxp3 (Forkhead box protein P3) regulates transcription of Tshb [HTRIdb; PMID 20554955]
- Nr1d1 (Nuclear receptor subfamily 1 group D member 1) represses transcription of Tshb [ExTRI, NTNU.Curated; PMID 24794873]
- Pou2f1 represses transcription of Tshb [ExTRI, NTNU.Curated; PMID 8754837]
- Rxrb (Retinoic acid receptor RXR-beta) induces transcription of Tshb [ExTRI, NTNU.Curated; PMID 7835286]
- Smad4 (SMAD family member 4) induces transcription of Tshb [ExTRI, NTNU.Curated; PMID 15345675]
- Tgfb1 (Transforming growth factor beta-1 proprotein) represses transcription of Tshb [SIGNOR; PMID 14623893]
- Transcription factors without a cited paper, each regulates transcription of Tshb: Lhx3 [ARACNe-GTEx, TFe, DoRothEA confidence A]; Lhx4 [TFe, DoRothEA confidence A]
- Binding partners, no direction known: Cga [HINT, HPRD, NetPath; PMID 35940204, 35940205, 3839756, 5002675, 20181794, 3398850]